Adherens junctions interactions

Organism: Caenorhabditis elegans
Source: Reactome R-CEL-418990; GO: adherens junction organization (GO:0034332)

Inferred computationally, by protein orthology, from the curated human pathway; names of forms and residue numbers follow that pathway's proteins.

Part of: Cell-cell junction organization
Child pathways:
- Regulation of Homotypic Cell-Cell Adhesion
- Nectin/Necl trans heterodimerization
- Activation of STAT3 by cadherin engagement

References, PMID: 18365233, 19081036, 16025097, 17854762

Steps, following the curated links (steps without a link are placed after those that make their inputs):

(1) Cis-homodimerization of nectins
Equation: 2 him-4 => Nectin cis-homodimer
Takes place in: plasma membrane
Where:
  Nectin cis-homodimer = complex of 2 him-4
References, PMID: 9845526, 17942295
Next: step 2

(2) Transhomodimerization of Nectins
Equation: 2 Nectin cis-homodimer [plasma membrane] => Nectin trans homodimer [cell junction]
Where:
  Nectin trans homodimer = complex of 2 Nectin cis-homodimer
References, PMID: 9845526, 10225955, 17942295, 18593353

(3) Interaction of Nectins with Afadin
Equation: afd-1 [cytosol] + him-4 [plasma membrane] => Nectin:afadin [plasma membrane]
Where:
  Nectin:afadin = complex of afd-1, him-4
References, PMID: 12456712, 10225955, 18648374

Members (sub-pathways included) (28): afd-1, bar-1, cdc-42, ced-10, ced-12, ced-5, ctbp-1, deb-1, frm-3, hda-1, hda-2, hda-3, him-4, hlh-8, hmp-1, hmp-2, jac-1, saeg-2, set-1, spr-5, sptf-2, sptf-3, src-1, swsn-4, unc-37, vav-1, wrm-1, zag-1